A KEGG organism pathway
Organism: Candidatus Kuenenia stuttgartensis (Prokaryotes > Bacteria > Planctomycetota > Kuenenia)
Derived from the reference map by orthology, which does not show that the pathway is active here.
Only part of this genome's gene assignments is listed here.

## Reactions
- alpha-D-Ribose 1,2-cyclic phosphate 5-phosphate => D-Ribose 1,5-bisphosphate. alpha-D-Ribose 1,2-cyclic phosphate 5-phosphate + H2O <=> D-Ribose 1,5-bisphosphate (R10205, EC 3.1.4.55). Catalysed by phosphoribosyl 1,2-cyclic phosphate phosphodiesterase: KSMBR1_0974.

This pathway is Phosphonate and phosphinate metabolism - Candidatus Kuenenia stuttgartensis.
KEGG pathway kst00440
Class: Metabolism > Metabolism of other amino acids
